Primary immunodeficiency - Delphinus delphis (saddleback dolphin)
KEGG pathway ddp05340
Organism: Delphinus delphis (saddleback dolphin) (Eukaryotes > Animals > Mammals > Artiodactyla)
The steps and any description are KEGG's general ones. This genome's genes are matched to them by orthology.
Class: Human Diseases > Immune disease

## Genes
- ADA (132437525): (RefSeq) adenosine deaminase isoform X1 [K01488; EC 3.5.4.4]
- CD40 (132438465): tumor necrosis factor receptor superfamily member 5 [K03160]
- CD40LG (132418076): CD40 ligand [K03161]
- UNG (132435956): (RefSeq) uracil-DNA glycosylase [K03648; EC 3.2.2.27]
- IL2RG (132417876): cytokine receptor common subunit gamma isoform X1 [K05070]
- IL7R (132422282): interleukin-7 receptor subunit alpha isoform X1 [K05072]
- TNFRSF13B (132415152): tumor necrosis factor receptor superfamily member 13B [K05150]
- TNFRSF13C (132433355): tumor necrosis factor receptor superfamily member 13C [K05151]
- TAP1 (132432106): (RefSeq) antigen peptide transporter 1 [K05653; EC 7.4.2.14]
- TAP2 (132432108): (RefSeq) antigen peptide transporter 2 [K05654; EC 7.4.2.14]
- LCK (132419541): (RefSeq) tyrosine-protein kinase Lck [K05856; EC 2.7.10.2]
- CD3D (132428949): T-cell surface glycoprotein CD3 delta chain [K06450]
- CD4 (132434398): T-cell surface glycoprotein CD4 [K06454]
- CD8A (132435607): T-cell surface glycoprotein CD8 alpha chain [K06458]
- CD8B (132435606): T-cell surface glycoprotein CD8 beta chain [K06459]
- CD19 (132438819): B-lymphocyte antigen CD19 [K06465]
- PTPRC (132415544): (RefSeq) receptor-type tyrosine-protein phosphatase C [K06478; EC 3.1.3.48]
- ICOS (132427846): inducible T-cell co-stimulator [K06713]
- 132421205: immunoglobulin heavy chain [K06856]
- IKBKG (132418542): inhibitor of nuclear factor kappa-B kinase subunit gamma [K07210]
- ZAP70 (132435574): (RefSeq) tyrosine-protein kinase ZAP-70 [K07360; EC 2.7.10.2]
- BTK (132418571): (RefSeq) tyrosine-protein kinase BTK [K07370; EC 2.7.10.2]
- BLNK (132439766): B-cell linker protein [K07371]
- CIITA (132438003): (RefSeq) MHC class II transactivator [K08060; EC 2.7.11.1]
- RFX5 (132436850): regulatory factor X 5 [K08061]
- RFXANK (132422884): regulatory factor X-associated ankyrin-containing protein [K08062]
- RFXAP (132413924): regulatory factor X-associated protein [K08063]
- AIRE (132423909): autoimmune regulator [K10603]
- RAG1 (132429176): (RefSeq) V(D)J recombination-activating protein 1 [K10628; EC 2.3.2.27]
- DCLRE1C (132421103): DNA cross-link repair 1C protein [K10887; EC 3.1.-.-]
- RAG2 (132429177): recombination-activating protein 2 [K10988]
- AICDA (132434230): (RefSeq) single-stranded DNA cytosine deaminase [K10989; EC 3.5.4.38]
- JAK3 (132422916): (RefSeq) tyrosine-protein kinase JAK3 [K11218; EC 2.7.10.2]
- 132435862: calcium release-activated calcium channel protein 1 [K16056]
